Pyrimidine biosynthesis in Ktedonosporobacter rubrisoli SCAWS-G2

Genome GCF_004208415.1 (Chloroflexota); 8 of 10 orthologous groups present.

- PyrB, Asparta (COG0540; Hte carbamoyltransferase, catalytic subunit): EPA93_RS42705 (WP_129893403.1, 330 aa)
- AllB, Dihydroorotase (COG0044; EC 3.5.2.3): EPA93_RS23395 (WP_129889823.1, 454 aa), EPA93_RS42725 (WP_165423771.1, 452 aa)
  (S)-dihydroorotate + H2O = N-carbamoyl-L-aspartate + H(+)
- PyrE, Orotate phosphoribosyltransferase (COG0461; EC 2.4.2.10): EPA93_RS19645 (WP_242527449.1, 222 aa), EPA93_RS37575 (WP_129892444.1, 263 aa), EPA93_RS42730 (WP_129893407.1, 215 aa)
  orotidine 5'-phosphate + diphosphate = orotate + 5-phospho-alpha-D-ribose 1-diphosphate
- PyrF, Orotidine-5'-phosphate decarboxylase (COG0284; EC 4.1.1.23): EPA93_RS42740 (WP_242527248.1, 292 aa)
  orotidine 5'-phosphate + H(+) = UMP + CO2
- Adk, Adenylate kinase (COG0563; EC 2.7.4.3): EPA93_RS00345 (WP_129885124.1, 172 aa), EPA93_RS08525 (WP_129886643.1, 207 aa), EPA93_RS24470 (WP_207229653.1, 201 aa), EPA93_RS30660 (WP_129891173.1, 216 aa)
  AMP + ATP = 2 ADP
- PyrH, Uridylate kinase (COG0528; EC 2.7.4.22): EPA93_RS21405 (WP_129889467.1, 244 aa), EPA93_RS36330 (WP_129892210.1, 234 aa)
  UMP + ATP = UDP + ADP
- Ndk, Nucleoside diphosphate kinase (COG0105; EC 2.7.4.6): EPA93_RS46705 (WP_129894128.1, 154 aa)
  (1) a ribonucleoside 5'-diphosphate + ATP = a ribonucleoside 5'-triphosphate + ADP. (2) a 2'-deoxyribonucleoside 5'-diphosphate + ATP = a 2'-deoxyribonucleoside 5'-triphosphate + ADP
- PyrG, CTP synthase (UTP-ammonia lyase) (COG0504; EC 6.3.4.2): EPA93_RS08490 (WP_129886638.1, 233 aa), EPA93_RS26710 (WP_242527146.1, 560 aa)
  UTP + L-glutamine + ATP + H2O = CTP + L-glutamate + ADP + phosphate + 2 H(+)
Not found in this genome: PyrC (COG0418), PyrD (COG0167)
